Fatty acid biosynthesis in Marinococcus halophilus

Class: Lipid metabolism. Proteins placed by automatic annotation (unreviewed entries).

Member: beta-ketoacyl-[acyl-carrier-protein] synthase III (EC 2.3.1.180); branched-chain beta-ketoacyl-[acyl-carrier-protein] synthase (EC 2.3.1.300). Genes: fabH2 (MHA01_13950, A0A510Y577)
  malonyl-[ACP] + acetyl-CoA + H(+) = 3-oxobutanoyl-[ACP] + CO2 + CoA [RHEA:12080]
  2-methylpropanoyl-CoA + malonyl-[ACP] + H(+) = 4-methyl-3-oxopentanoyl-[ACP] + CO2 + CoA [RHEA:42268]
  butanoyl-CoA + malonyl-[ACP] + H(+) = 3-oxohexanoyl-[ACP] + CO2 + CoA [RHEA:42248]
  3-methylbutanoyl-CoA + malonyl-[ACP] + H(+) = 5-methyl-3-oxohexanoyl-[ACP] + CO2 + CoA [RHEA:42272]
  hexanoyl-CoA + malonyl-[ACP] + H(+) = 3-oxooctanoyl-[ACP] + CO2 + CoA [RHEA:42256]
  propanoyl-CoA + malonyl-[ACP] + H(+) = 3-oxopentanoyl-[ACP] + CO2 + CoA [RHEA:42244]
  (2S)-2-methylbutanoyl-CoA + malonyl-[ACP] + H(+) = (4S)-4-methyl-3-oxohexanoyl-[ACP] + CO2 + CoA [RHEA:42276]
  heptanoyl-CoA + malonyl-[ACP] + H(+) = 3-oxononanoyl-[ACP] + CO2 + CoA [RHEA:42260]
  pentanoyl-CoA + malonyl-[ACP] + H(+) = 3-oxoheptanoyl-[ACP] + CO2 + CoA [RHEA:42252]
Member: 3-oxoacyl-[acyl-carrier-protein] reductase (EC 1.1.1.100). Genes: fabG (MHA01_02640, A0A510Y247)
  a (3R)-hydroxyacyl-[ACP] + NADP(+) = a 3-oxoacyl-[ACP] + NADPH + H(+) [RHEA:17397]
Member: beta-ketoacyl-[acyl-carrier-protein] synthase I (EC 2.3.1.41); beta-ketoacyl-[acyl-carrier-protein] synthase II (EC 2.3.1.179). Genes: fabF (MHA01_08970, A0A510Y3T2)
  a fatty acyl-[ACP] + malonyl-[ACP] + H(+) = a 3-oxoacyl-[ACP] + holo-[ACP] + CO2 [RHEA:22836]
  (9Z)-hexadecenoyl-[ACP] + malonyl-[ACP] + H(+) = 3-oxo-(11Z)-octadecenoyl-[ACP] + holo-[ACP] + CO2 [RHEA:55040]
Other members. Genes: acpA (MHA01_02650, A0A510Y219), accB (MHA01_09200, A0A510Y3X8)
